NADPH repair (eukaryotes)

Organism: Micromonas pusilla CCMP1545
Source: MpusillaCyc enzyme list, placed on PMN pathways by enzyme name (computationally predicted pathway/genome database)

Identifier: PWY-8137
Pathway class: Generation of Precursor Metabolites and Energy
Expected taxonomic range: Eukaryota
References: PMID 21994945

Summary (from the reference record of this pathway):
NADPHX is a hydrated form of NADPH, where the hydroxyl group is attached at position 6 of the nicotinamide moiety. NAD(P)H spontaneously hydrates to both the (6S)- and (6R)- isomers. NADHX and NADPHX are inhibitors of several dehydrogenases [PMID 9851831] and it is thus important to eliminate them. This is achieved in eukaryotes by the combined action of two enzymes: EC 4.2.1.93, converts (S)-NADPHX back to NADPH at the expense of ATP. Since both (S)-NADPHX and (R)-NADPHX are formed, but the dehydratase can only dehydrate the S-form, a second enzyme, EC 5.1.99.6, epimerizes the R form to a 60:40 ratio of S/R forms [PMID 21994945]. In prokaryotes the two activities are catalyzed by a single bifunctional enzyme. The dehydratase activity of the prokaryotic enzyme is ADP-dependent, unlike the ATP-dependent eukaryotic enzyme [PMID 21994945] (see NADPH repair (prokaryotes)).

Steps:
1. NADPH + H2O => (S)-NADPHX (RXN-20457; spontaneous)
   follows step 2
2. ATP + (S)-NADPHX => NADPH + ADP + phosphate + H+ (EC 4.2.1.93; RXN-13139)
   enzyme: ATP-dependent NADPH-hydrate dehydratase, encoded by MICPUC2.E_GW1.16.140.1
   follows step 4
3. NADPH + H2O => (R)-NADPHX (RXN-20456; spontaneous)
4. (R)-NADPHX => (S)-NADPHX (EC 5.1.99.6; RXN-13142)
   enzyme: NADPHX epimerase, encoded by MICPUC2.PM.C_SCAFFOLD_10000001

Genes (2): MICPUC2.E_GW1.16.140.1, MICPUC2.PM.C_SCAFFOLD_10000001
